Organism: Brassica napus
Source: MapMan bin assignment (PLAZA 5.0)

Genes assigned to this bin (86):
C02p52520, A04p20780, A07p37310, A01p10530, A05p13310, A09p15580, C04p19410, C06p48080, C08p51980, A07p13000, A08p13830, C07p18600, C09p03880, A10p03570, C01p12470, A04p23850, A10p04840, A05p28930, A01p31150, C03p81240, A09p39990, A03p51350, A09p03680, C03p06390, C04p56610,
A02p01620, A06p42380, C07p49760, A06p44390, A07p12620, C07p34950, C03p61380, A09p08840, C06p47320, C07p13130, A06p40520, C04p60310, C07p32070, C05p03260, C02p49600, C07p18710, C07p19450, C03p72330, C05p25040, A03p05480, A02p32070, C05p04540, C09p64100, A07p39820, C06p03820,
C09p18830, C07p49770, A09p23430, C05p24450, C02p30680, A08p04230, A01p35000, C02p27100, A08p27410, A02p16280, C04p60330, A09p67610, C01p39700, A02p18500, A06p31580, C09p30170, A05p14570, A03p51360, A03p17370, C03p20490, A04p23830, C08p04500, C06p34240, A04p23810, A02p34160,
A07p39110, A09p39360, C09p32100, A07p29940, C04p60300, C02p05830, C07p37510, C06p34210, C04p17060, A07p08420, C06p44990

MapMan bin: Phytohormone action > signalling peptides > NCRP (non-cysteine-rich-peptide) category > CLE-peptide activity > CLE-precursor polypeptide
Identifier: 11.10.1.10.1
Parent bin: Phytohormone action > signalling peptides > NCRP (non-cysteine-rich-peptide) category > CLE-peptide activity
